A/V-type ATP synthase in Thermosphaera aggregans DSM 11486

Genome GCF_000092185.1 (Crenarchaeota); 5 of 8 orthologous groups present.

- NtpA, Archaeal/vacuolar-type H+-ATPase catalytic subunit A/Vma1 (COG1155; EC 7.1.2.2): TAGG_RS00415 (WP_013128954.1, 584 aa)
- NtpB, Archaeal/vacuolar-type H+-ATPase subunit B/Vma2 (COG1156; EC 7.1.2.2): TAGG_RS00410 (WP_013128953.1, 470 aa)
- NtpI, Archaeal/vacuolar-type H+-ATPase subunit I/STV1 (COG1269; EC 7.1.2.2): TAGG_RS00440 (WP_013128959.1, 656 aa)
- NtpE, Archaeal/vacuolar-type H+-ATPase subunit E/Vma4 (COG1390; EC 7.1.2.2): TAGG_RS00430 (WP_013128957.1, 194 aa)
- NtpD, Archaeal/vacuolar-type H+-ATPase subunit D/Vma8 (COG1394; EC 7.1.2.2): TAGG_RS00455 (WP_013128962.1, 206 aa)
Not found in this genome: NtpF (COG1436), NtpC (COG1527), NtpH (COG2811)
